# Cellular respiration > oxidative phosphorylation > cytochrome c oxidase complex > accessory assembly components > membrane insertase component COX18/Oxa1

Organism: Brassica rapa
Source: MapMan bin assignment (PLAZA 5.0)

Genes assigned to this bin (3):
- BraA02t09128Z
- BraA03t11780Z
- BraA06t25816Z

Identifier: 2.4.5.2.6
Parent bin: Cellular respiration > oxidative phosphorylation > cytochrome c oxidase complex > accessory assembly components
